L-tryptophan biosynthesis in Microchloropsis gaditana

Class: Amino-acid biosynthesis. Proteins placed by automatic annotation (unreviewed entries).

Sub-pathway: L-tryptophan from chorismate
Step 4 of 5: indole-3-glycerol-phosphate synthase (EC 4.1.1.48). Genes: IGPS (Naga_100005g27, W7TXI0), Naga_100109g9 (W7TXQ8), Naga_100205g4 (W7U0M8)
  1-(2-carboxyphenylamino)-1-deoxy-D-ribulose 5-phosphate + H(+) = (1S,2R)-1-C-(indol-3-yl)glycerol 3-phosphate + CO2 + H2O [RHEA:23476]
Step 4 of 5: indole-3-glycerol-phosphate synthase (EC 4.1.1.48); phosphoribosylanthranilate isomerase (EC 5.3.1.24). Genes: Naga_100014g9 (W7TZP3)
  1-(2-carboxyphenylamino)-1-deoxy-D-ribulose 5-phosphate + H(+) = (1S,2R)-1-C-(indol-3-yl)glycerol 3-phosphate + CO2 + H2O [RHEA:23476]
  N-(5-phospho-beta-D-ribosyl)anthranilate = 1-(2-carboxyphenylamino)-1-deoxy-D-ribulose 5-phosphate [RHEA:21540]
Step 5 of 5: tryptophan synthase (EC 4.2.1.20). Genes: Naga_100155g8 (W7TQB9)
  (1S,2R)-1-C-(indol-3-yl)glycerol 3-phosphate + L-serine = D-glyceraldehyde 3-phosphate + L-tryptophan + H2O [RHEA:10532]
